DNA replication in Ardeotis kori

Class: Genetic information processing. Proteins placed by automatic annotation (unreviewed entries).

Member: ribonucleoside-diphosphate reductase (EC 1.17.4.1). Genes: Rrm1 (ARDKOR_R03349, A0A7K8LG17)
  a 2'-deoxyribonucleoside 5'-diphosphate + [thioredoxin]-disulfide + H2O = a ribonucleoside 5'-diphosphate + [thioredoxin]-dithiol [RHEA:23252]
